Organism: Rattus norvegicus (translated from human by orthology)
Evidence: text mining, prediction, high-throughput screens or automatic expansion of pathway diagrams; not curated as such by hand

Text-mined or predicted regulation:
- Sp1 (Transcription factor Sp1) represses transcription of [this gene product] [ExTRI, TFactS, TRRD, DoRothEA confidence D; PMID 11336649]
- Sp3 induces transcription of [this gene product] [ExTRI; PMID 11336649]
- Transcription factors without a cited paper, each regulates transcription of [this gene product]: A0A8I5ZMQ8, A6IHU9, Egr1, Fos, Spi1, Tfap2c [PAZAR, DoRothEA confidence D]; Foxa1 [ENCODE-distal]; Gata1, Tal1 [ENCODE-proximal]; Tp53 [HOCOMOCO, JASPAR, PAZAR, DoRothEA confidence C]

Target: Kel
Identifier: F1M761